Guanine degradation in Linnemannia elongata AG-77

Class: Purine metabolism. Proteins placed by automatic annotation (unreviewed entries).

Sub-pathway: xanthine from guanine
Step 1 of 1: guanine deaminase (EC 3.5.4.3). Genes: K457DRAFT_143179 (A0A197JCT0), K457DRAFT_90285 (A0A197KA01)
  guanine + H2O + H(+) = xanthine + NH4(+) [RHEA:14665]
